# Ribosome - Scomber scombrus (Atlantic mackerel)
KEGG pathway ssco03010
Organism: Scomber scombrus (Atlantic mackerel) (Eukaryotes > Animals > Fishes > other Teleostei)
Genes are placed on KEGG's reference pathway by orthology. The organism may not use every step.
Class: Genetic Information Processing > Translation

Genes
133976718: 18S ribosomal RNA [K01979]
133976720: 18S ribosomal RNA [K01979]
133976724: 18S ribosomal RNA [K01979]
133976712: 5.8S ribosomal RNA [K01986]
133976713: 5.8S ribosomal RNA [K01986]
133976738: 5.8S ribosomal RNA [K01986]
133976739: 5.8S ribosomal RNA [K01986]
mrpl1 (133976804): large subunit ribosomal protein L1 [K02863]
mrpl10 (134003411): large subunit ribosomal protein L10 [K02864]
rpl10a (133988037): large subunit ribosomal protein L10Ae [K02865]
rpl10 (133987488): large subunit ribosomal protein L10e [K02866]
mrpl11 (133986015): large subunit ribosomal protein L11 [K02867]
rpl11 (133995837): large subunit ribosomal protein L11e [K02868]
rpl12 (133985136): large subunit ribosomal protein L12e [K02870]
mrpl13 (133983442): 39S ribosomal protein L13, mitochondrial [K02871]
rpl13a (134000941): large subunit ribosomal protein L13Ae [K02872]
134001304: large subunit ribosomal protein L13Ae [K02872]
rpl13 (133983643): large subunit ribosomal protein L13e [K02873]
mrpl14 (133991997): large subunit ribosomal protein L14 [K02874]
rpl14 (133996149): large subunit ribosomal protein L14e [K02875]
mrpl15 (134002282): large subunit ribosomal protein L15 [K02876]
rpl15 (133996964): large subunit ribosomal protein L15e [K02877]
mrpl16 (133984428): large subunit ribosomal protein L16 [K02878]
mrpl17 (133983216): large subunit ribosomal protein L17 [K02879]
mrpl18 (133985917): large subunit ribosomal protein L18 [K02881]
rpl18a (134004277): large subunit ribosomal protein L18Ae [K02882]
rpl18 (133983862): large subunit ribosomal protein L18e [K02883]
rpl19 (133999936): large subunit ribosomal protein L19e [K02885]
134003208: large subunit ribosomal protein L19e [K02885]
mrpl2 (133991735): large subunit ribosomal protein L2 [K02886]
mrpl20 (133977576): large subunit ribosomal protein L20 [K02887]
mrpl21 (133998285): large subunit ribosomal protein L21 [K02888]
rpl21 (134001984): large subunit ribosomal protein L21e [K02889]
mrpl22 (133994196): large subunit ribosomal protein L22 [K02890]
rpl22 (133977351): large subunit ribosomal protein L22e [K02891]
133987471: large subunit ribosomal protein L22e [K02891]
134002064: large subunit ribosomal protein L22e [K02891]
rpl22l1 (134002065): large subunit ribosomal protein L22e [K02891]
mrpl23 (133982109): large subunit ribosomal protein L23 [K02892]
rpl23a (133994576): large subunit ribosomal protein L23Ae [K02893]
rpl23 (133999803): large subunit ribosomal protein L23e [K02894]
mrpl24 (133996408): large subunit ribosomal protein L24 [K02895]
rsl24d1 (133982245): large subunit ribosomal protein L24e [K02896]
rpl24 (133992691): large subunit ribosomal protein L24e [K02896]
rpl26 (133986225): large subunit ribosomal protein L26e [K02898]
mrpl27 (134003585): large subunit ribosomal protein L27 [K02899]
rpl27a (133981935): large subunit ribosomal protein L27Ae [K02900]
rpl27 (133999380): large subunit ribosomal protein L27e [K02901]
mrpl28 (133980472): large subunit ribosomal protein L28 [K02902]
rpl28 (133995244): large subunit ribosomal protein L28e [K02903]
rpl29 (133978124): large subunit ribosomal protein L29e [K02905]
mrpl3 (133996333): large subunit ribosomal protein L3 [K02906]
mrpl30 (133993282): large subunit ribosomal protein L30 [K02907]
rpl30 (133996157): large subunit ribosomal protein L30e [K02908]
rpl31 (133976261): large subunit ribosomal protein L31e [K02910]
mrpl32 (133983552): large subunit ribosomal protein L32 [K02911]
rpl32 (133987893): large subunit ribosomal protein L32e [K02912]
mrpl33 (134000561): large subunit ribosomal protein L33 [K02913]
mrpl34 (133990823): large subunit ribosomal protein L34 [K02914]
rpl34 (134005735): large subunit ribosomal protein L34e [K02915]
mrpl35 (134000504): large subunit ribosomal protein L35 [K02916]
rpl35a (133980070): large subunit ribosomal protein L35Ae [K02917]
rpl35 (133979062): large subunit ribosomal protein L35e [K02918]
mrpl36 (133996645): large subunit ribosomal protein L36 [K02919]
rpl36 (133984568): large subunit ribosomal protein L36e [K02920]
rpl37a (133990469): large subunit ribosomal protein L37Ae [K02921]
rpl37 (133995597): large subunit ribosomal protein L37e [K02922]
rpl38 (134003919): large subunit ribosomal protein L38e [K02923]
rpl39 (133986255): large subunit ribosomal protein L39e [K02924]
133999614: large subunit ribosomal protein L3e [K02925]
rpl3 (133999636): large subunit ribosomal protein L3e [K02925]
133984902: ubiquitin-large subunit ribosomal protein L40e [K02927]
rpl36a (133986012): large subunit ribosomal protein L44e [K02929]
rpl4 (133982068): large subunit ribosomal protein L4e [K02930]
rpl6 (133979785): large subunit ribosomal protein L6e [K02934]
mrpl12 (133999519): large subunit ribosomal protein L7/L12 [K02935]
rpl7 (134002316): large subunit ribosomal protein L7e [K02937]
rpl8 (133992920): large subunit ribosomal protein L8e [K02938]
mrpl9 (133996649): large subunit ribosomal protein L9 [K02939]
rpl9 (133991120): large subunit ribosomal protein L9e [K02940]
rplp0 (133977722): large subunit ribosomal protein LP0 [K02941]
rplp1 (133996208): large subunit ribosomal protein LP1 [K02942]
rplp2a (133977401): large subunit ribosomal protein LP2 [K02943]
rplp2b (133977554): large subunit ribosomal protein LP2 [K02943]
rps10 (133977679): small subunit ribosomal protein S10e [K02947]
mrps11 (133978951): small subunit ribosomal protein S11 [K02948]
rps11 (133999212): small subunit ribosomal protein S11e [K02949]
mrps12 (133983133): small subunit ribosomal protein S12 [K02950]
rps12 (133997161): small subunit ribosomal protein S12e [K02951]
rps13 (133981604): small subunit ribosomal protein S13e [K02953]
mrps14 (133990604): small subunit ribosomal protein S14 [K02954]
rps14 (133993872): small subunit ribosomal protein S14e [K02955]
mrps15 (133983840): small subunit ribosomal protein S15 [K02956]
rps15a (134002062): small subunit ribosomal protein S15Ae [K02957]
rps15 (133990475): small subunit ribosomal protein S15e [K02958]
mrps16 (133977532): small subunit ribosomal protein S16 [K02959]
rps16 (134004373): small subunit ribosomal protein S16e [K02960]
mrps17 (133994599): small subunit ribosomal protein S17 [K02961]
mrps18c (133995075): small subunit ribosomal protein S18 [K02963]
mrps18a (133997673): small subunit ribosomal protein S18 [K02963]
rps18 (133996254): small subunit ribosomal protein S18e [K02964]
rps19 (133983842): small subunit ribosomal protein S19e [K02966]
133995900: small subunit ribosomal protein S19e [K02966]
mrps2 (133995157): small subunit ribosomal protein S2 [K02967]
rps20 (134002449): small subunit ribosomal protein S20e [K02969]
mrps21 (133996418): small subunit ribosomal protein S21 [K02970]
rps21 (133988003): small subunit ribosomal protein S21e [K02971]
rps23 (133977451): small subunit ribosomal protein S23e [K02973]
rps24 (133991672): small subunit ribosomal protein S24e [K02974]
133977521: small subunit ribosomal protein S26e [K02976]
rps27l (133981473): small subunit ribosomal protein S27e [K02978]
rps27.2 (133983532): small subunit ribosomal protein S27e [K02978]
133985318: small subunit ribosomal protein S27e [K02978]
rps27.1 (133996596): small subunit ribosomal protein S27e [K02978]
rps28 (133990592): small subunit ribosomal protein S28e [K02979]
rps29 (133997806): small subunit ribosomal protein S29e [K02980]
rps2 (133999866): small subunit ribosomal protein S2e [K02981]
faua (133997301): small subunit ribosomal protein S30e [K02983]
rps3a (133997608): small subunit ribosomal protein S3Ae [K02984]
rps3 (133980095): small subunit ribosomal protein S3e [K02985]
rps4x (134005904): small subunit ribosomal protein S4e [K02987]
mrps5 (133992035): small subunit ribosomal protein S5 [K02988]
rps5 (133996784): small subunit ribosomal protein S5e [K02989]
mrps6 (133991995): small subunit ribosomal protein S6 [K02990]
rps6 (133995149): small subunit ribosomal protein S6e [K02991]
mrps7 (133999374): small subunit ribosomal protein S7 [K02992]
rps7 (133997323): small subunit ribosomal protein S7e [K02993]
133990923: small subunit ribosomal protein S8e [K02995]
mrps9 (133976660): small subunit ribosomal protein S9 [K02996]
rps9 (133982983): small subunit ribosomal protein S9e [K02997]
rpsa (133999722): small subunit ribosomal protein SAe [K02998]
rack1 (133985782): guanine nucleotide-binding protein subunit beta-2-like 1 protein [K14753]
mrpl58 (134003603): (RefSeq) peptidyl-tRNA hydrolase ICT1, mitochondrial [K15033; EC 3.1.1.29]
aurkaip1 (133988019): aurora kinase A-interacting protein (small subunit ribosomal protein S38) [K16830]
mrps22 (133980648): small subunit ribosomal protein S22 [K17401]
mrps23 (133979933): small subunit ribosomal protein S23 [K17402]
mrps24 (133995214): small subunit ribosomal protein S24 [K17403]
mrps25 (133988009): small subunit ribosomal protein S25 [K17404]
mrps26 (134001000): small subunit ribosomal protein S26 [K17405]
mrps27 (133979179): small subunit ribosomal protein S27 [K17406]
mrps28 (133997291): small subunit ribosomal protein S28 [K17407]
dap3 (133984121): (RefSeq) 28S ribosomal protein S29, mitochondrial [K17408]
mrps30 (133979192): small subunit ribosomal protein S30 [K17409]
mrps31 (133994133): small subunit ribosomal protein S31 [K17410]
mrps33 (134004604): small subunit ribosomal protein S33 [K17411]
mrps34 (133999644): small subunit ribosomal protein S34 [K17412]
mrps35 (133981399): small subunit ribosomal protein S35 [K17413]
kgd4 (133979673): small subunit ribosomal protein S36 [K17414]
mrpl37 (133991236): large subunit ribosomal protein L37 [K17418]
mrpl38 (134003472): large subunit ribosomal protein L38 [K17419]
mrpl39 (133976623): large subunit ribosomal protein L39 [K17420]
mrpl41 (133978928): large subunit ribosomal protein L41 [K17422]
mrpl42 (134004781): large subunit ribosomal protein L42 [K17423]
mrpl43 (134003430): large subunit ribosomal protein L43 [K17424]
mrpl44 (133980610): large subunit ribosomal protein L44 [K17425; EC 3.1.26.-]
mrpl46 (133981074): large subunit ribosomal protein L46 [K17427]
mrpl47 (133985076): large subunit ribosomal protein L47 [K17428]
mrpl48 (134005716): large subunit ribosomal protein L48 [K17429]
mrpl49 (133988084): large subunit ribosomal protein L49 [K17430]
mrpl51 (133982992): large subunit ribosomal protein L51 [K17432]
mrpl52 (134005946): large subunit ribosomal protein L52 [K17433]
mrpl54 (133984379): large subunit ribosomal protein L54 [K17435]
mrpl55 (133984519): large subunit ribosomal protein L55 [K17436]
ptcd3 (133986185): (RefSeq) small ribosomal subunit protein mS39 [K17659]
